# Protein translocation > nucleus > nuclear pore complex (NPC) > cytoplasmic filaments > nucleoporin (CG1)

Organism: Cucumis sativus
Source: MapMan bin assignment (MapMan store resource 536)

Genes assigned to this bin (1):
- csav3_1g044360

Identifier: 23.5.1.7.2
Parent bin: Protein translocation > nucleus > nuclear pore complex (NPC) > cytoplasmic filaments
